# Chromatin organisation > post-translational histone modification > histone lysine methylation > JmjC group histone demethylase activities > histone demethylase (PKDM12)

Organism: Marchantia polymorpha
Source: MapMan bin assignment (PLAZA 5.0)

Genes assigned to this bin (1):
- Mapoly0036s0149

Identifier: 12.3.3.8.8
Parent bin: Chromatin organisation > post-translational histone modification > histone lysine methylation > JmjC group histone demethylase activities
